Organism: Streptococcus gordonii. Proteins placed by automatic annotation (unreviewed entries).

Sub-pathway: D-fructose 6-phosphate from N-acetylneuraminate
Step 3 of 5: N-acylglucosamine-6-phosphate 2-epimerase (EC 5.1.3.9). Genes: nanE (Q14EB6)
  an N-acyl-D-glucosamine 6-phosphate = an N-acyl-D-mannosamine 6-phosphate [RHEA:23932]

Pathway: N-acetylneuraminate degradation (amino-sugar metabolism) in Streptococcus gordonii.
